MapMan bin: Solute transport > primary active transport > P-type ATPase superfamily > P5 family
Species: Asparagus officinalis
Database: MapMan bin assignment (PLAZA 5.0)
Identifier: 24.1.2.5
Parent bin: Solute transport > primary active transport > P-type ATPase superfamily
Child terms with annotated genes: Solute transport > primary active transport > P-type ATPase superfamily > P5 family > P5-type cation-transporting ATPase (MIA) (2)

Solute transport > primary active transport > P-type ATPase superfamily > P5 family > P5-type cation-transporting ATPase (MIA) (2):
- evm.TU.AsparagusV1_07.535.V1.1
- evm.TU.AsparagusV1_05.547.V1.1
